A KEGG organism pathway
Organism: Pseudomonas taiwanensis (Prokaryotes > Bacteria > other Gammaproteobacteria > Pseudomonas)
Derived from the reference map by orthology, which does not show that the pathway is active here.

## Reactions
- 3-Hydroxy-3-(4-methylpent-3-en-1-yl)glutaryl-CoA => 7-Methyl-3-oxo-6-octenoyl-CoA. 3-Hydroxy-3-(4-methylpent-3-en-1-yl)glutaryl-CoA <=> 7-Methyl-3-oxo-6-octenoyl-CoA + Acetate (R08090, EC 4.1.3.4). Catalysed by hydroxymethylglutaryl-CoA lyase: ICN73_18265, ICN73_18935.
- 7-Methyl-3-oxo-6-octenoyl-CoA => 5-Methylhex-4-enoyl-CoA. 7-Methyl-3-oxo-6-octenoyl-CoA + CoA <=> 5-Methylhex-4-enoyl-CoA + Acetyl-CoA (R08091, EC 2.3.1.16). Catalysed by acetyl-CoA acyltransferase: fadA (ICN73_14870).
- (2E)-5-Methylhexa-2,4-dienoyl-CoA => 3-Hydroxy-5-methylhex-4-enoyl-CoA. (2E)-5-Methylhexa-2,4-dienoyl-CoA + H2O <=> 3-Hydroxy-5-methylhex-4-enoyl-CoA (R08093, EC 4.2.1.17). Catalysed by enoyl-CoA hydratase: ICN73_19425, ICN73_15290; 3-hydroxyacyl-CoA dehydrogenase / enoyl-CoA hydratase / 3-hydroxybutyryl-CoA epimerase / enoyl-CoA isomerase: fadB (ICN73_14865).
- 3-Hydroxy-5-methylhex-4-enoyl-CoA => 5-Methyl-3-oxo-4-hexenoyl-CoA. 3-Hydroxy-5-methylhex-4-enoyl-CoA + NAD+ <=> 5-Methyl-3-oxo-4-hexenoyl-CoA + NADH + H+ (R08094, EC 1.1.1.35). Catalysed by 3-hydroxyacyl-CoA dehydrogenase / enoyl-CoA hydratase / 3-hydroxybutyryl-CoA epimerase / enoyl-CoA isomerase: fadB.
- 5-Methyl-3-oxo-4-hexenoyl-CoA => 3-Methylcrotonyl-CoA. 5-Methyl-3-oxo-4-hexenoyl-CoA + CoA <=> 3-Methylcrotonyl-CoA + Acetyl-CoA (R08095, EC 2.3.1.16). Catalysed by acetyl-CoA acyltransferase: fadA.
- cis-2-Methyl-5-isopropylhexa-2,5-dienoyl-CoA => 3-Hydroxy-2,6-dimethyl-5-methylene-heptanoyl-CoA. cis-2-Methyl-5-isopropylhexa-2,5-dienoyl-CoA + H2O <=> 3-Hydroxy-2,6-dimethyl-5-methylene-heptanoyl-CoA (R06411, EC 4.2.1.17). Catalysed by enoyl-CoA hydratase: ICN73_19425, ICN73_15290; 3-hydroxyacyl-CoA dehydrogenase / enoyl-CoA hydratase / 3-hydroxybutyryl-CoA epimerase / enoyl-CoA isomerase: fadB.
- trans-2-Methyl-5-isopropylhexa-2,5-dienoyl-CoA => 3-Hydroxy-2,6-dimethyl-5-methylene-heptanoyl-CoA. trans-2-Methyl-5-isopropylhexa-2,5-dienoyl-CoA + H2O <=> 3-Hydroxy-2,6-dimethyl-5-methylene-heptanoyl-CoA (R06412, EC 4.2.1.17). Catalysed by enoyl-CoA hydratase: ICN73_19425, ICN73_15290; 3-hydroxyacyl-CoA dehydrogenase / enoyl-CoA hydratase / 3-hydroxybutyryl-CoA epimerase / enoyl-CoA isomerase: fadB.

The pathway described above: Pinene, camphor and geraniol degradation - Pseudomonas taiwanensis
KEGG pathway ptai00907
Class: Metabolism > Metabolism of terpenoids and polyketides
